XMP biosynthesis via de novo pathway in Varroa destructor

Class: Purine metabolism. Proteins placed by automatic annotation (unreviewed entries).

Sub-pathway: XMP from IMP
Step 1 of 1: IMP dehydrogenase (EC 1.1.1.205). Genes: LOC111249950 (A0A7M7K467)
  IMP + NAD(+) + H2O = XMP + NADH + H(+) [RHEA:11708]
